Nitrate reduction (denitrification) in Arcanobacterium bovis

Class: Nitrogen metabolism. Proteins placed by automatic annotation (unreviewed entries).

Sub-pathway: dinitrogen from nitrate
Step 2 of 4: nitrite reductase (NO-forming) (EC 1.7.2.1). Genes: EZJ44_04565 (A0A4Q9V243)
  nitric oxide + Fe(III)-[cytochrome c] + H2O = Fe(II)-[cytochrome c] + nitrite + 2 H(+) [RHEA:15233]
